Valine, leucine and isoleucine degradation - Sulfuriferula sp. AH1
KEGG pathway sulf00280
Organism: Sulfuriferula sp. AH1 (Prokaryotes > Bacteria > Betaproteobacteria > Sulfuriferula)
Derived from the reference map by orthology, which does not show that the pathway is active here.
Class: Metabolism > Amino acid metabolism

Reactions:
- L-Leucine <=> 4-Methyl-2-oxopentanoate. L-Leucine + 2-Oxoglutarate <=> 4-Methyl-2-oxopentanoate + L-Glutamate (R01090, EC 2.6.1.42). Catalysed by branched-chain amino acid aminotransferase: CAP31_04910.
- Enzyme N6-(dihydrolipoyl)lysine => Enzyme N6-(lipoyl)lysine. Enzyme N6-(dihydrolipoyl)lysine + NAD+ <=> Enzyme N6-(lipoyl)lysine + NADH + H+ (R07618, EC 1.8.1.4). Catalysed by dihydrolipoyl dehydrogenase: CAP31_06315, CAP31_12995.
- L-Valine <=> 3-Methyl-2-oxobutanoic acid. L-Valine + 2-Oxoglutarate <=> 3-Methyl-2-oxobutanoic acid + L-Glutamate (R01214, EC 2.6.1.42). Catalysed by branched-chain amino acid aminotransferase: CAP31_04910.
- L-Isoleucine <=> (S)-3-Methyl-2-oxopentanoic acid. L-Isoleucine + 2-Oxoglutarate <=> (S)-3-Methyl-2-oxopentanoic acid + L-Glutamate (R02199, EC 2.6.1.42). Catalysed by branched-chain amino acid aminotransferase: CAP31_04910.
